5-phospho-alpha-D-ribose 1-diphosphate biosynthesis in Thiogranum longum

Class: Metabolic intermediate biosynthesis. Proteins placed by automatic annotation (unreviewed entries).

Sub-pathway: 5-phospho-alpha-D-ribose 1-diphosphate from D-ribose 5-phosphate (route I)
Step 1 of 1: ribose-phosphate diphosphokinase (EC 2.7.6.1). Genes: prs (DFR30_2514, A0A4R1HFS5)
  D-ribose 5-phosphate + ATP = 5-phospho-alpha-D-ribose 1-diphosphate + AMP + H(+) [RHEA:15609]
